L-proline biosynthesis in Amedibacillus dolichus

Class: Amino-acid biosynthesis. Proteins placed by automatic annotation (unreviewed entries).

Sub-pathway: L-glutamate 5-semialdehyde from L-glutamate
Step 1 of 2: glutamate 5-kinase (EC 2.7.2.11). Genes: proB (DWZ83_03805, A0A415PKS2)
  L-glutamate + ATP = L-glutamyl 5-phosphate + ADP [RHEA:14877]
Step 2 of 2: glutamate-5-semialdehyde dehydrogenase (EC 1.2.1.41). Genes: proA (DWZ83_03800, A0A415PL43)
  L-glutamate 5-semialdehyde + phosphate + NADP(+) = L-glutamyl 5-phosphate + NADPH + H(+) [RHEA:19541]

Sub-pathway: L-proline from L-glutamate 5-semialdehyde
Step 1 of 1: pyrroline-5-carboxylate reductase (EC 1.5.1.2). Genes: proC (DWZ83_08605, A0A415P676)
  L-proline + NADP(+) = (S)-1-pyrroline-5-carboxylate + NADPH + 2 H(+) [RHEA:14109]
  L-proline + NAD(+) = (S)-1-pyrroline-5-carboxylate + NADH + 2 H(+) [RHEA:14105]
